FAD biosynthesis in Micromonospora mirobrigensis

Class: Cofactor biosynthesis. Proteins placed by automatic annotation (unreviewed entries).

Sub-pathway: FAD from FMN
Step 1 of 1: FAD synthase (EC 2.7.7.2); riboflavin kinase (EC 2.7.1.26). Genes: GA0070564_1016 (A0A1C4TWJ3)
  FMN + ATP + H(+) = FAD + diphosphate [RHEA:17237]
  riboflavin + ATP = FMN + ADP + H(+) [RHEA:14357]
